RNA processing > RNA modification > acetylation
Olea europaea, MapMan bin assignment (PLAZA 5.0)

Identifier: 16.5.9
Parent bin: RNA processing > RNA modification
Child terms with annotated genes: RNA processing > RNA modification > acetylation > tRNA/rRNA cytidine acetyltransferase (1); RNA processing > RNA modification > acetylation > adaptor protein (2)

RNA processing > RNA modification > acetylation > tRNA/rRNA cytidine acetyltransferase (1):
- Oeu054942.1

RNA processing > RNA modification > acetylation > adaptor protein (2):
- Oeu061298.1
- Oeu025891.1
